DNA damage response > nucleotide excision repair (NER) > DNA repair endonuclease (XPG)
Ananas comosus, MapMan bin assignment (PLAZA 5.0)

Identifier: 14.6.5
Parent bin: DNA damage response > nucleotide excision repair (NER)

Genes assigned to this bin (1):
- Aco029795
